# Protein biosynthesis > organelle machinery > mitochondrial ribosome biogenesis > mitochondrial tRNA import system

Organism: Lotus japonicus
Source: MapMan bin assignment (MapMan store resource 543)

Protein biosynthesis > organelle machinery > mitochondrial ribosome biogenesis > mitochondrial tRNA import system > import factor (TRIC) (1):
lotjagi1g1v0302500

Identifier: 17.6.1.5
Parent bin: Protein biosynthesis > organelle machinery > mitochondrial ribosome biogenesis
Child terms with annotated genes: Protein biosynthesis > organelle machinery > mitochondrial ribosome biogenesis > mitochondrial tRNA import system > import factor (TRIC) (1)
